MapMan bin: Cell wall organisation > hemicellulose > arabinogalactan
Species: Eragrostis curvula
Database: MapMan bin assignment (PLAZA 5.0)
Identifier: 21.2.5
Parent bin: Cell wall organisation > hemicellulose
Child terms with annotated genes: Cell wall organisation > hemicellulose > arabinogalactan > biosynthesis (17); Cell wall organisation > hemicellulose > arabinogalactan > modification (2)

Cell wall organisation > hemicellulose > arabinogalactan > biosynthesis (17):
EJB05_00037, EJB05_02292, EJB05_05871, EJB05_10094, EJB05_18253, EJB05_21179, EJB05_24424, EJB05_33072, EJB05_36824, EJB05_38832, EJB05_41966, EJB05_43274, EJB05_46112, EJB05_46119, EJB05_51813, EJB05_53843, EJB05_54422

Cell wall organisation > hemicellulose > arabinogalactan > modification (2):
EJB05_07669, EJB05_18235
